Organism: Pan troglodytes

Ligands in cell-cell communication lists:
- PATR-B: listed by ConnectomeDB2025; inferred from the human pair; PMID 21270408

Receptor: LILRA3